Thiamine diphosphate biosynthesis in Roseicella aquatilis

Class: Cofactor biosynthesis. Proteins placed by automatic annotation (unreviewed entries).

Sub-pathway: thiamine phosphate from 4-amino-2-methyl-5-diphosphomethylpyrimidine and 4-methyl-5-(2-phosphoethyl)-thiazole
Step 1 of 1: thiamine phosphate synthase (EC 2.5.1.3). Genes: thiE (EXY23_09965, A0A4V2WLP3)
  2-(2-carboxy-4-methylthiazol-5-yl)ethyl phosphate + 4-amino-2-methyl-5-(diphosphooxymethyl)pyrimidine + 2 H(+) = thiamine phosphate + CO2 + diphosphate [RHEA:47848]
  4-methyl-5-(2-phosphooxyethyl)-thiazole + 4-amino-2-methyl-5-(diphosphooxymethyl)pyrimidine + H(+) = thiamine phosphate + diphosphate [RHEA:22328]
  2-[(2R,5Z)-2-carboxy-4-methylthiazol-5(2H)-ylidene]ethyl phosphate + 4-amino-2-methyl-5-(diphosphooxymethyl)pyrimidine + 2 H(+) = thiamine phosphate + CO2 + diphosphate [RHEA:47844]

Sub-pathway: thiamine diphosphate from thiamine phosphate
Step 1 of 1: thiamine-phosphate kinase (EC 2.7.4.16). Genes: thiL (EXY23_17095, A0A4R4DBC0)
  thiamine phosphate + ATP = thiamine diphosphate + ADP [RHEA:15913]

Not placed at a step:
Member: phosphomethylpyrimidine synthase (EC 4.1.99.17). Genes: thiC (EXY23_25090, A0A4R4D3A8)
  5-amino-1-(5-phospho-beta-D-ribosyl)imidazole + S-adenosyl-L-methionine = 4-amino-2-methyl-5-(phosphooxymethyl)pyrimidine + CO + 5'-deoxyadenosine + formate + L-methionine + 3 H(+) [RHEA:24840]
Member: thiazole synthase (EC 2.8.1.10). Genes: thiG (EXY23_16900, A0A4R4DD37)
  [ThiS sulfur-carrier protein]-C-terminal-Gly-aminoethanethioate + 2-iminoacetate + 1-deoxy-D-xylulose 5-phosphate = [ThiS sulfur-carrier protein]-C-terminal Gly-Gly + 2-[(2R,5Z)-2-carboxy-4-methylthiazol-5(2H)-ylidene]ethyl phosphate + 2 H2O + H(+) [RHEA:26297]
Other members. Genes: thiD (EXY23_09835, A0A4R4DRN0)
